T cell receptor signaling pathway - Panthera tigris altaica (Amur tiger)
KEGG pathway ptg04660
Organism: Panthera tigris altaica (Amur tiger) (Eukaryotes > Animals > Mammals > Carnivora)
The steps and any description are KEGG's general ones. This genome's genes are matched to them by orthology.
Class: Organismal Systems > Immune system

Interactions and regulation (reference wiring, genes placed by orthology):
* PTPRC activates LCK and FYN by dephosphorylation.
* FYN activates LCK and ZAP70 by phosphorylation.
* LCK activates ZAP70 by phosphorylation.
* ZAP70 binds CD247 and DLG1.
* ZAP70 activates MAPK12 group (MAPK12, MAPK11, MAPK13, MAPK14), LAT and LCP2 by phosphorylation.
* CD247 binds FYN (phosphorylation).
* DLG1 binds MAPK12 group.
* MAPK12 group indirectly activates NFATC2/NFATC3.
* NFATC2/NFATC3 induces expression of IL2, IL4, IL5, IL10, IFNG, CSF2, TNF and CDK4.
* LAT binds GRAP2.
* GRAP2 binds LCP2.
* CD4/CD8A/CD8B binds LCK.
* CD3E binds FYN (phosphorylation).
* CBLB inhibits LCK and FYN by ubiquitination.
* CBLB inhibits ZAP70 by ubiquitination.
* NCK1/NCK2 binds LCP2.
* NCK1/NCK2 activates PAK1 group (PAK1, PAK2, PAK3, PAK4, PAK5, PAK6) by phosphorylation.
* GRB2 binds LAT.
* GRB2 activates SOS1/SOS2.
* SOS1/SOS2 activates RASGRP1.
* RASGRP1 activates HRAS/KRAS/NRAS.
* HRAS/KRAS/NRAS acts indirectly on FOS/JUN.
* HRAS/KRAS/NRAS activates RAF1.
* RAF1 activates MAP2K1/MAP2K2 by phosphorylation.
* MAP2K1/MAP2K2 activates MAPK3/MAPK1 by phosphorylation.
* MAPK3/MAPK1 activates FOS/JUN by phosphorylation.
* FOS/JUN induces expression of IL2, IL4, IL5, IL10, IFNG, CSF2, TNF and CDK4.
* ITK/TEC binds LCP2.
* ITK/TEC activates VAV3/VAV2/VAV1 and PLCG1 by phosphorylation.
* VAV3/VAV2/VAV1 binds LCP2.
* VAV3/VAV2/VAV1 activates CDC42/RHOA.
* PLCG1 binds LCP2 and LAT.
* PLCG1 is linked to RASGRP1 via Diacylglycerol.
* PLCG1 activates D-myo-Inositol 1,4,5-trisphosphate.
* Calcium cation activates PPP3CC group (PPP3CC, PPP3CA, PPP3CB, PPP3R1, PPP3R2).
* PPP3CC group activates NFATC2/NFATC3 by dephosphorylation.
* PTPN6/PTPN11/102954137 [PTPN11] binds CTLA4.
* PTPN6/PTPN11/102954137 [PTPN11] inhibits ZAP70, CD247 and PIK3CD group (PIK3CD, PIK3CA, PIK3CB, PIK3R3, PIK3R1, PIK3R2) by dephosphorylation.
* PIK3CD group is linked to AKT3/AKT2 via Phosphatidylinositol-3,4,5-trisphosphate.
* PIK3CD group is linked to PDPK1 (relation type not given).
* PDPK1 activates AKT3/AKT2 by phosphorylation.
* AKT3/AKT2 inhibits GSK3B by phosphorylation.
* AKT3/AKT2 activates MAP3K8 by phosphorylation.
* MAP3K8 activates MAP3K14 by phosphorylation.
* MAP3K14 activates the complex of IKBKB + IKBKG + CHUK by phosphorylation.
* GSK3B inhibits NFATC2/NFATC3 by phosphorylation.
* BCL10 binds MAP3K7.
* MAP3K7 activates IKBKB by phosphorylation.
* IKBKB phosphorylates NFKBIB/NFKBIA/NFKBIE.
* NFKBIB/NFKBIA/NFKBIE dissociates from NFKB1/RELA.
* NFKB1/RELA induces expression of IL2, IL4, IL5, IL10, IFNG, CSF2, TNF and CDK4.
* The complex of MALT1 + BCL10 + CARD11 activates IKBKG by ubiquitination.
* MAP2K7 activates MAP3K7 and MAPK8/MAPK10/MAPK9 by phosphorylation.
* MAPK8/MAPK10/MAPK9 activates FOS/JUN by phosphorylation.
* ICOS activates CD40LG and PIK3CD group.
* CD28 activates GRB2 and PIK3CD group.
* PPP2CA group (PPP2CA, PPP2CB, PPP2R1A, PPP2R1B, PPP2R2D, PPP2R2B, PPP2R2A, PPP2R2C, PPP2R3C, PPP2R3A, PPP2R5E, PPP2R5A, PPP2R5B, PPP2R5C, PPP2R5D) inhibits AKT3/AKT2 by dephosphorylation.

Genes:
* PIK3CD (102953082): phosphatidylinositol-4,5-bisphosphate 3-kinase catalytic subunit delta [K00922; EC 2.7.1.153]
* PIK3CA (102965070): phosphatidylinositol-4,5-bisphosphate 3-kinase catalytic subunit alpha [K00922; EC 2.7.1.153]
* PIK3CB (102972487): phosphatidylinositol-4,5-bisphosphate 3-kinase catalytic subunit beta [K00922; EC 2.7.1.153]
* PLCG1 (102952137): phospholipase C gamma 1 [K01116; EC 3.1.4.11]
* CDK4 (102970281): cyclin dependent kinase 4 [K02089; EC 2.7.11.22]
* NFKB1 (102964232): nuclear factor kappa B subunit 1 [K02580]
* NFKBIB (102948803): NFKB inhibitor beta [K02581]
* PIK3R3 (102949853): phosphoinositide-3-kinase regulatory subunit 3 [K02649]
* PIK3R1 (102952993): phosphoinositide-3-kinase regulatory subunit 1 [K02649]
* PIK3R2 (102967709): phosphoinositide-3-kinase regulatory subunit 2 [K02649]
* HRAS (102952119): HRas proto-oncogene, GTPase [K02833]
* GSK3B (102961382): glycogen synthase kinase 3 beta [K03083; EC 2.7.11.26]
* SOS1 (102949403): SOS Ras/Rac guanine nucleotide exchange factor 1 [K03099]
* SOS2 (102950748): SOS Ras/Rho guanine nucleotide exchange factor 2 [K03099]
* TNF (102958919): tumor necrosis factor [K03156]
* CD40LG (102969350): CD40 ligand [K03161]
* PPP2R1A (102951141): protein phosphatase 2 scaffold subunit Aalpha [K03456]
* PPP2R1B (102961543): protein phosphatase 2 scaffold subunit Abeta [K03456]
* PPP3CC (102949359): protein phosphatase 3 catalytic subunit gamma [K04348; EC 3.1.3.16]
* PPP3CA (102952632): protein phosphatase 3 catalytic subunit alpha [K04348; EC 3.1.3.16]
* PPP3CB (102963447): protein phosphatase 3 catalytic subunit beta [K04348; EC 3.1.3.16]
* RASGRP1 (102957207): RAS guanyl-releasing protein 1 [K04350]
* PPP2R2D (102949872): protein phosphatase 2 regulatory subunit Bdelta [K04354]
* PPP2R2B (102951261): protein phosphatase 2 regulatory subunit Bbeta [K04354]
* PPP2R2A (102952971): protein phosphatase 2 regulatory subunit Balpha [K04354]
* PPP2R2C (102970289): protein phosphatase 2 regulatory subunit Bgamma [K04354]
* GRB2 (102970459): growth factor receptor bound protein 2 [K04364]
* RAF1 (102955852): Raf-1 proto-oncogene, serine/threonine kinase [K04366; EC 2.7.11.1]
* MAP2K1 (102969757): mitogen-activated protein kinase kinase 1 [K04368; EC 2.7.12.2]
* MAP2K2 (102956808): mitogen-activated protein kinase kinase 2 [K04369; EC 2.7.12.2]
* MAPK3 (102960964): mitogen-activated protein kinase 3 [K04371; EC 2.7.11.24]
* MAPK1 (102964841): mitogen-activated protein kinase 1 [K04371; EC 2.7.11.24]
* FOS (102952769): Fos proto-oncogene, AP-1 transcription factor subunit [K04379]
* PPP2CA (102954008): protein phosphatase 2 catalytic subunit alpha [K04382; EC 3.1.3.16]
* PPP2CB (102956715): protein phosphatase 2 catalytic subunit beta [K04382; EC 3.1.3.16]
* CDC42 (102973021): cell division cycle 42 [K04393]
* PAK1 (102963927): p21 (RAC1) activated kinase 1 [K04409; EC 2.7.11.1]
* PAK2 (102968498): p21 (RAC1) activated kinase 2 [K04410; EC 2.7.11.1]
* MAP3K8 (102961042): mitogen-activated protein kinase kinase kinase 8 [K04415; EC 2.7.11.25]
* MAP3K7 (102963341): mitogen-activated protein kinase kinase kinase 7 [K04427; EC 2.7.11.25]
* MAP2K7 (102949140): mitogen-activated protein kinase kinase 7 [K04431; EC 2.7.12.2]
* MAPK8 (102950880): mitogen-activated protein kinase 8 [K04440; EC 2.7.11.24]
* MAPK10 (102959159): mitogen-activated protein kinase 10 [K04440; EC 2.7.11.24]
* MAPK9 (102963096): mitogen-activated protein kinase 9 [K04440; EC 2.7.11.24]
* MAPK12 (102960306): mitogen-activated protein kinase 12 [K04441; EC 2.7.11.24]
* MAPK11 (102960590): mitogen-activated protein kinase 11 [K04441; EC 2.7.11.24]
* MAPK13 (102968191): mitogen-activated protein kinase 13 [K04441; EC 2.7.11.24]
* MAPK14 (102968482): mitogen-activated protein kinase 14 [K04441; EC 2.7.11.24]
* JUN (102958666): Jun proto-oncogene, AP-1 transcription factor subunit [K04448]
* AKT3 (102952603): AKT serine/threonine kinase 3 [K04456; EC 2.7.11.1]
* AKT2 (102954757): AKT serine/threonine kinase 2 [K04456; EC 2.7.11.1]
* MAP3K14 (102964388): mitogen-activated protein kinase kinase kinase 14 [K04466; EC 2.7.11.25]
* CHUK (102949289): conserved helix-loop-helix ubiquitous kinase [K04467; EC 2.7.11.10]
* RHOA (102952555): ras homolog family member A [K04513]
* IFNG (102963756): interferon gamma [K04687]
* NFKBIA (102956127): NFKB inhibitor alpha [K04734]
* RELA (102951132): RELA proto-oncogene, NF-kB subunit [K04735]
* CSF2 (102966574): colony stimulating factor 2 [K05427]
* IL5 (102964358): interleukin 5 [K05428]
* IL2 (102957506): interleukin 2 [K05429]
* IL4 (102963113): interleukin 4 [K05430]
* IL10 (102957558): interleukin 10 [K05443]
* PTPN6 (102951517): protein tyrosine phosphatase, non-receptor type 6 [K05697; EC 3.1.3.48]
* FYN (102956260): FYN proto-oncogene, Src family tyrosine kinase [K05703; EC 2.7.10.2]
* VAV3 (102955544): vav guanine nucleotide exchange factor 3 [K05730]
* VAV2 (102959251): vav guanine nucleotide exchange factor 2 [K05730]
* VAV1 (102967454): vav guanine nucleotide exchange factor 1 [K05730]
* PAK3 (102960506): p21 (RAC1) activated kinase 3 [K05733; EC 2.7.11.1]
* PAK4 (102950254): p21 (RAC1) activated kinase 4 [K05734; EC 2.7.11.1]
* PAK6 (102972937): p21 (RAC1) activated kinase 6 [K05735; EC 2.7.11.1]
* PAK5 (102959873): p21 (RAC1) activated kinase 5 [K05736; EC 2.7.11.1]
* LCK (102967826): LCK proto-oncogene, Src family tyrosine kinase [K05856; EC 2.7.10.2]
* NFKBIE (102956483): NFKB inhibitor epsilon [K05872]
* PPP3R1 (102965200): protein phosphatase 3 regulatory subunit B, alpha [K06268]
* PPP3R2 (102967427): protein phosphatase 3 regulatory subunit B, beta [K06268]
* PDPK1 (102960424): 3-phosphoinositide dependent protein kinase 1 [K06276; EC 2.7.11.1]
* CD3D (102969057): CD3d molecule [K06450]
* CD3E (102969557): CD3e molecule [K06451]
* CD3G (102968170): CD3g molecule [K06452]
* CD247 (102948605): CD247 molecule [K06453]
* CD4 (102954103): CD4 molecule [K06454]
* CD8A (102963003): CD8a molecule [K06458]
* CD8B (102963282): CD8b molecule [K06459]
* CD28 (102954958): CD28 molecule [K06470]
* PTPRC (102954348): protein tyrosine phosphatase, receptor type C [K06478; EC 3.1.3.48]
* CTLA4 (102953912): cytotoxic T-lymphocyte-associated protein 4 [K06538]
* ICOS (102953620): inducible T-cell costimulator [K06713]
* IKBKB (102963734): inhibitor of nuclear factor kappa B kinase subunit beta [K07209; EC 2.7.11.10]
* IKBKG (102967956): inhibitor of nuclear factor kappa B kinase subunit gamma [K07210]
* PTPN11 (102951653): protein tyrosine phosphatase, non-receptor type 11 [K07293; EC 3.1.3.48]
* 102954137: tyrosine-protein phosphatase non-receptor type 11-like [K07293; EC 3.1.3.48]
* ZAP70 (102969244): tyrosine-protein kinase ZAP-70 [K07360; EC 2.7.10.2]
* LCP2 (102948687): lymphocyte cytosolic protein 2 [K07361]
* LAT (102972473): linker for activation of T-cells [K07362]
* ITK (102955674): IL2 inducible T-cell kinase [K07363; EC 2.7.10.2]
* TEC (102966321): tec protein tyrosine kinase [K07364; EC 2.7.10.2]
* NCK1 (102966572): NCK adaptor protein 1 [K07365]
* GRAP2 (102951258): GRB2-related adaptor protein 2 [K07366]
* CARD11 (102957104): caspase recruitment domain-containing protein 11 [K07367]
* BCL10 (102966046): B-cell CLL/lymphoma 10 [K07368]
* MALT1 (102960627): MALT1 paracaspase [K07369; EC 3.4.22.-]
* KRAS (102957350): KRAS proto-oncogene, GTPase [K07827]
* NRAS (102952980): neuroblastoma RAS viral oncogene homolog [K07828]
* PPP2R3C (102956705): protein phosphatase 2 regulatory subunit B''gamma [K11583]
* PPP2R3A (102964542): protein phosphatase 2 regulatory subunit B''alpha [K11583]
* PPP2R5E (102949460): protein phosphatase 2 regulatory subunit B'epsilon [K11584]
* PPP2R5A (102951047): protein phosphatase 2 regulatory subunit B'alpha [K11584]
* PPP2R5B (102952197): protein phosphatase 2 regulatory subunit B'beta [K11584]
* PPP2R5C (102954989): protein phosphatase 2 regulatory subunit B'gamma [K11584]
* PPP2R5D (102959589): protein phosphatase 2 regulatory subunit B'delta [K11584]
* DLG1 (102971040): discs large MAGUK scaffold protein 1 [K12076]
* NFATC2 (102969678): nuclear factor of activated T-cells 2 [K17332]
* NFATC3 (102972106): nuclear factor of activated T-cells 3 [K17333]
* NCK2 (102953673): NCK adaptor protein 2 [K19862]
* CBLB (102962133): Cbl proto-oncogene B [K22517; EC 2.3.2.27]
